Arginine biosynthesis - Salegentibacter mishustinae
KEGG pathway smis00220
Organism: Salegentibacter mishustinae (Prokaryotes > Bacteria > Bacteroidota > Salegentibacter)
Genes are placed on KEGG's reference pathway by orthology. The organism may not use every step.
Class: Metabolism > Amino acid metabolism

Arginine biosynthesis, glutamate => acetylcitrulline => arginine (module M00845, partly present)
1. L-Glutamate => N-Acetyl-L-glutamate. Reaction R00259. No gene is listed for this step.
2. N-Acetyl-L-glutamate => N-Acetyl-L-glutamate 5-phosphate. ATP + N-Acetyl-L-glutamate <=> ADP + N-Acetyl-L-glutamate 5-phosphate (R02649, EC 2.7.2.8). Catalysed by acetylglutamate kinase: argB (LDL76_16425).
3. N-Acetyl-L-glutamate 5-phosphate => N-Acetyl-L-glutamate 5-semialdehyde. N-Acetyl-L-glutamate 5-semialdehyde + Orthophosphate + NADP+ <=> N-Acetyl-L-glutamate 5-phosphate + NADPH + H+ (R03443, EC 1.2.1.38). Catalysed by N-acetyl-gamma-glutamyl-phosphate reductase: argC (LDL76_16445).
4. N-Acetyl-L-glutamate 5-semialdehyde => N-Acetylornithine. N-Acetylornithine + 2-Oxoglutarate <=> N-Acetyl-L-glutamate 5-semialdehyde + L-Glutamate (R02283, EC 2.6.1.11). Catalysed by acetylornithine/N-succinyldiaminopimelate aminotransferase: LDL76_16435, LDL76_17105.
5. N-Acetylornithine + Carbamoyl phosphate => N-Acetyl-L-citrulline. Reaction R07245. No gene is listed for this step.
6. N-Acetyl-L-citrulline => L-Citrulline. N-Acetyl-L-citrulline + H2O <=> Acetate + L-Citrulline (R09107, EC 3.5.1.16). Catalysed by acetylornithine deacetylase: LDL76_16420.
7. L-Citrulline + L-Aspartate => N-(L-Arginino)succinate. ATP + L-Citrulline + L-Aspartate <=> AMP + Diphosphate + N-(L-Arginino)succinate (R01954, EC 6.3.4.5). Catalysed by argininosuccinate synthase: LDL76_16450.
8. N-(L-Arginino)succinate => L-Arginine + Fumarate. N-(L-Arginino)succinate <=> Fumarate + L-Arginine (R01086, EC 4.3.2.1). Catalysed by argininosuccinate lyase: argH (LDL76_16415).

Ornithine-ammonia cycle (module M00978, partly present)
1. Ammonia => L-Glutamine. ATP + L-Glutamate + Ammonia <=> ADP + Orthophosphate + L-Glutamine (R00253, EC 6.3.1.2). Catalysed by glutamine synthetase: LDL76_09940.
2. L-Glutamine => Carbamoyl phosphate. 2 ATP + L-Glutamine + HCO3- + H2O <=> 2 ADP + Orthophosphate + L-Glutamate + Carbamoyl phosphate (R00575, EC 6.3.5.5). Catalysed by carbamoyl-phosphate synthase large subunit: carB (LDL76_12735); carbamoyl-phosphate synthase small subunit: carA (LDL76_02430).
3. Carbamoyl phosphate => L-Citrulline. Reaction R01398. No gene is listed for this step.
4. L-Citrulline => N-(L-Arginino)succinate. Reaction R01954 (LDL76_16450), as in step 7 of module M00845.
5. N-(L-Arginino)succinate => L-Arginine. Reaction R01086 (argH), as in step 8 of module M00845.
6. L-Arginine => CO2 + Ammonia. Reaction R13308. No gene is listed for this step.

Further reactions
* N-Acetylornithine => L-Ornithine. N-Acetylornithine + H2O <=> Acetate + L-Ornithine (R00669, EC 3.5.1.16). Catalysed by acetylornithine deacetylase: LDL76_16420.
* L-Glutamate <=> Ammonia. L-Glutamate + NAD+ + H2O <=> 2-Oxoglutarate + Ammonia + NADH + H+ (R00243, EC 1.4.1.3). Catalysed by glutamate dehydrogenase (NAD(P)+): LDL76_00840.
* L-Glutamate <=> Ammonia. L-Glutamate + NADP+ + H2O <=> 2-Oxoglutarate + Ammonia + NADPH + H+ (R00248, EC 1.4.1.3, 1.4.1.4). Catalysed by glutamate dehydrogenase (NAD(P)+): LDL76_00840; glutamate dehydrogenase (NADP+): gdhA (LDL76_06110).
* L-Glutamine => Ammonia. L-Glutamine + H2O <=> L-Glutamate + Ammonia (R00256, EC 3.5.1.2, 6.3.5.5). Catalysed by glutaminase: LDL76_10295; carbamoyl-phosphate synthase large subunit: carB; carbamoyl-phosphate synthase small subunit: carA.
* 2-Oxoglutarate => L-Glutamate. L-Aspartate + 2-Oxoglutarate <=> Oxaloacetate + L-Glutamate (R00355, EC 2.6.1.1). Catalysed by aspartate aminotransferase: LDL76_09105, LDL76_10485.

Compounds on the reference map, across all species
CO2; Ammonia; L-Glutamate; 2-Oxoglutarate; L-Aspartate; L-Arginine; L-Glutamine; L-Ornithine; Urea; Fumarate; Carbamoyl phosphate; HCO3-; L-Citrulline; N-Acetylornithine; N-Acetyl-L-glutamate; Urea-1-carboxylate; N-Acetyl-L-glutamate 5-semialdehyde; N-(L-Arginino)succinate; N-Acetyl-L-glutamate 5-phosphate; N-Acetyl-L-citrulline; LysW-L-glutamate; LysW-L-glutamyl 5-phosphate; LysW-L-glutamate 5-semialdehyde; LysW-L-ornithine

Related pathways
* Citrate cycle (TCA cycle); Pyrimidine metabolism; Alanine, aspartate and glutamate metabolism; Arginine and proline metabolism; D-Amino acid metabolism; Nitrogen metabolism
